# Butanoate metabolism - Streptomyces durmitorensis
KEGG pathway sdur00650
Organism: Streptomyces durmitorensis (Prokaryotes > Bacteria > Actinomycetota > Streptomyces)
Derived from the reference map by orthology, which does not show that the pathway is active here.
Class: Metabolism > Carbohydrate metabolism

GABA (gamma-Aminobutyrate) shunt (module M00027, complete in this genome):
(1) L-Glutamate => 4-Aminobutanoate. L-Glutamate <=> 4-Aminobutanoate + CO2 (R00261, EC 4.1.1.15). Catalysed by glutamate decarboxylase: M4V62_20065.
(2) 4-Aminobutanoate <=> Succinate semialdehyde. 4-Aminobutanoate + 2-Oxoglutarate <=> Succinate semialdehyde + L-Glutamate (R01648, EC 2.6.1.19). Catalysed by 4-aminobutyrate aminotransferase: M4V62_09405, M4V62_41905; 4-aminobutyrate aminotransferase / (S)-3-amino-2-methylpropionate transaminase / 5-aminovalerate transaminase: gabT (M4V62_12950).
(3) Succinate semialdehyde => Succinate. Succinate semialdehyde + NAD+ + H2O <=> Succinate + NADH + H+ (R00713, EC 1.2.1.16). Catalysed by succinate-semialdehyde dehydrogenase / glutarate-semialdehyde dehydrogenase: M4V62_02255, M4V62_17985. Alternatively: Succinate semialdehyde + NADP+ + H2O <=> Succinate + NADPH + H+ (R00714, EC 1.2.1.16, 1.2.1.79). Catalysed by succinate-semialdehyde dehydrogenase / glutarate-semialdehyde dehydrogenase: M4V62_02255, M4V62_17985.

Ketone body biosynthesis, acetyl-CoA => acetoacetate/3-hydroxybutyrate/acetone (module M00088, partly present):
(1) Acetyl-CoA <=> Acetoacetyl-CoA. 2 Acetyl-CoA <=> CoA + Acetoacetyl-CoA (R00238, EC 2.3.1.9). Catalysed by acetyl-CoA C-acetyltransferase: M4V62_38045, M4V62_07815, M4V62_08210, M4V62_14720, M4V62_19275, M4V62_25150, M4V62_29205.
(2) Acetoacetyl-CoA + Acetyl-CoA => (S)-3-Hydroxy-3-methylglutaryl-CoA. Reaction R01978. No gene is listed for this step.
(3) (S)-3-Hydroxy-3-methylglutaryl-CoA => Acetoacetate + Acetyl-CoA. (S)-3-Hydroxy-3-methylglutaryl-CoA <=> Acetyl-CoA + Acetoacetate (R01360, EC 4.1.3.4). Catalysed by hydroxymethylglutaryl-CoA lyase: M4V62_26995.
(4) Acetoacetate <=> (R)-3-Hydroxybutanoate. (R)-3-Hydroxybutanoate + NAD+ <=> Acetoacetate + NADH + H+ (R01361, EC 1.1.1.30). Catalysed by 3-hydroxybutyrate dehydrogenase: M4V62_24435.
(5) From the product of step 3: Acetoacetate => Acetone. Reaction R01366. No gene is listed for this step.

Further reactions:
Acetoacetate <=> Acetoacetyl-CoA. Succinyl-CoA + Acetoacetate <=> Succinate + Acetoacetyl-CoA (R00410, EC 2.8.3.5). Catalysed by 3-oxoacid CoA-transferase subunit A: M4V62_39815, M4V62_08120; 3-oxoacid CoA-transferase subunit B: M4V62_39810, M4V62_08125.
Acetoacetate => Acetoacetyl-CoA. ATP + Acetoacetate + CoA <=> AMP + Diphosphate + Acetoacetyl-CoA (R01357, EC 6.2.1.16). Catalysed by acetoacetyl-CoA synthetase: M4V62_35200.
Succinate <=> Fumarate. Quinone + Succinate <=> Hydroquinone + Fumarate (R02164, EC 1.3.5.1). Catalysed by succinate dehydrogenase flavoprotein subunit: M4V62_05540, M4V62_16145, sdhA (M4V62_17470); succinate dehydrogenase iron-sulfur subunit: M4V62_05535, M4V62_16150, M4V62_17475; succinate dehydrogenase cytochrome b subunit: M4V62_05545, sdhC (M4V62_17460); succinate dehydrogenase membrane anchor subunit: M4V62_17465.
(R)-Malate <=> Pyruvate. (R)-Malate + NAD+ <=> Pyruvate + CO2 + NADH + H+ (R00215, EC 1.1.1.83). Catalysed by tartrate dehydrogenase/decarboxylase / D-malate dehydrogenase: M4V62_01260.
Pyruvate => Acetyl-CoA. Acetyl-CoA + Formate <=> CoA + Pyruvate (R00212, EC 2.3.1.54). Catalysed by formate C-acetyltransferase: pflB (M4V62_24550).
Pyruvate => (S)-2-Acetolactate. (S)-2-Acetolactate + CO2 <=> 2 Pyruvate (R00226, EC 2.2.1.6). Catalysed by acetolactate synthase I/II/III large subunit: M4V62_40190, M4V62_13940, M4V62_27050, M4V62_33590; acetolactate synthase I/III small subunit: ilvN (M4V62_13935).
Diacetyl => (S)-Acetoin. Diacetyl + NADH + H+ <=> (S)-Acetoin + NAD+ (R09078, EC 1.1.1.304). Catalysed by meso-butanediol dehydrogenase / (S,S)-butanediol dehydrogenase / diacetyl reductase: M4V62_03160.
(S)-Acetoin <=> (S,S)-Butane-2,3-diol. (S,S)-Butane-2,3-diol + NAD+ <=> (S)-Acetoin + NADH + H+ (R03707, EC 1.1.1.76). Catalysed by meso-butanediol dehydrogenase / (S,S)-butanediol dehydrogenase / diacetyl reductase: M4V62_03160.
Pyruvate => Acetyl-CoA. 2 Reduced ferredoxin + Acetyl-CoA + CO2 + 2 H+ <=> 2 Oxidized ferredoxin + Pyruvate + CoA (R01196, EC 1.2.7.11). Catalysed by 2-oxoglutarate/2-oxoacid ferredoxin oxidoreductase subunit alpha: M4V62_18610; 2-oxoglutarate/2-oxoacid ferredoxin oxidoreductase subunit beta: M4V62_18615.
Butanal => Butanoyl-CoA. Butanal + CoA + NAD+ <=> Butanoyl-CoA + NADH + H+ (R01172, EC 1.2.1.10). Catalysed by acetaldehyde dehydrogenase / alcohol dehydrogenase: adhE (M4V62_32930).
Crotonoyl-CoA => Butanoyl-CoA. Butanoyl-CoA + NAD+ <=> Crotonoyl-CoA + NADH + H+ (R01171, EC 1.3.1.44). Catalysed by enoyl-[acyl-carrier protein] reductase / trans-2-enoyl-CoA reductase (NAD+): fabV (M4V62_00530).
Crotonoyl-CoA <=> (S)-3-Hydroxybutanoyl-CoA. (S)-3-Hydroxybutanoyl-CoA <=> Crotonoyl-CoA + H2O (R03026, EC 4.2.1.17). Catalysed by enoyl-CoA hydratase: M4V62_05190, M4V62_14290; 3-hydroxyacyl-CoA dehydrogenase / enoyl-CoA hydratase / 3-hydroxybutyryl-CoA epimerase: M4V62_07810.
(S)-3-Hydroxybutanoyl-CoA <=> Acetoacetyl-CoA. (S)-3-Hydroxybutanoyl-CoA + NAD+ <=> Acetoacetyl-CoA + NADH + H+ (R01975, EC 1.1.1.35). Catalysed by 3-hydroxyacyl-CoA dehydrogenase / enoyl-CoA hydratase / 3-hydroxybutyryl-CoA epimerase: M4V62_07810.
(S)-3-Hydroxybutanoyl-CoA <=> Acetoacetyl-CoA. (S)-3-Hydroxybutanoyl-CoA + NADP+ <=> Acetoacetyl-CoA + NADPH + H+ (R01976, EC 1.1.1.157). Catalysed by 3-hydroxybutyryl-CoA dehydrogenase: M4V62_09155, M4V62_43335, M4V62_00790, M4V62_05230, M4V62_14795, M4V62_21295, M4V62_34080.
(S)-3-Hydroxybutanoyl-CoA <=> (R)-3-Hydroxybutanoyl-CoA (R03276, EC 5.1.2.3). Catalysed by 3-hydroxyacyl-CoA dehydrogenase / enoyl-CoA hydratase / 3-hydroxybutyryl-CoA epimerase: M4V62_07810.
Crotonoyl-CoA => Butanoyl-CoA. Butanoyl-CoA + NADP+ <=> Crotonoyl-CoA + NADPH + H+ (R09738, EC 1.3.1.86). Catalysed by crotonyl-CoA reductase: ccrA (M4V62_38690), ccrA (M4V62_00785), ccrA (M4V62_09165).
Maleic acid <=> Fumarate (R01087, EC 5.2.1.1). Catalysed by maleate isomerase: M4V62_06960, M4V62_26775.
meso-2,3-Butanediol <=> (R)-Acetoin. meso-2,3-Butanediol + NAD+ <=> (R)-Acetoin + NADH + H+ (R10505, EC 1.1.1.-). Catalysed by meso-butanediol dehydrogenase / (S,S)-butanediol dehydrogenase / diacetyl reductase: M4V62_03160.

Modules complete in this genome:
GABA (gamma-Aminobutyrate) shunt (M00027)
